MapMan bin: Cell cycle organisation > DNA replication > preinitiation > helicase auxiliary factor (CDT1)
Species: Oropetium thomaeum
Database: MapMan bin assignment (PLAZA 5.0)
Identifier: 13.2.1.3
Parent bin: Cell cycle organisation > DNA replication > preinitiation

Genes assigned to this bin (2):
- Ot_Chr1_g19149
- Ot_Chr1_g09330
